alpha-Linolenic acid metabolism - Deinococcus aquaticus
KEGG pathway daqu00592
Organism: Deinococcus aquaticus (Prokaryotes > Bacteria > Deinococcota > Deinococcus)
Projected from a reference pathway through KEGG orthologs, so not all of it need apply to this organism.
Class: Metabolism > Lipid metabolism

Reactions
3-Oxo-OPC8-CoA => OPC6-CoA. OPC6-CoA + Acetyl-CoA <=> CoA + 3-Oxo-OPC8-CoA (R07891, EC 2.3.1.16). Catalysed by acetyl-CoA acyltransferase: M8445_00615.
3-Oxo-OPC6-CoA => OPC4-CoA. OPC4-CoA + Acetyl-CoA <=> CoA + 3-Oxo-OPC6-CoA (R07895, EC 2.3.1.16). Catalysed by acetyl-CoA acyltransferase: M8445_00615.
3-Oxo-OPC4-CoA => (+)-7-Isojasmonic acid CoA. (+)-7-Isojasmonic acid CoA + Acetyl-CoA <=> CoA + 3-Oxo-OPC4-CoA (R07899, EC 2.3.1.16). Catalysed by acetyl-CoA acyltransferase: M8445_00615.
